A KEGG organism pathway
Organism: Cariama cristata (Red-legged seriema) (Eukaryotes > Animals > Birds > Cariamiformes)
Projected from a reference pathway through KEGG orthologs, so not all of it need apply to this organism.

Reactions:
  L-Cysteine => 3-Sulfino-L-alanine. L-Cysteine + Oxygen <=> 3-Sulfino-L-alanine (R00893, EC 1.13.11.20). Catalysed by cysteine dioxygenase: CDO1 (104156693).
  L-Cysteate => Taurine. L-Cysteate <=> Taurine + CO2 (R01682, EC 4.1.1.15, 4.1.1.29). Catalysed by glutamate decarboxylase: GAD1 (104158952), GAD2 (104163648); sulfinoalanine decarboxylase / aspartate 1-decarboxylase: GADL1 (104158017).
  Taurine => 5-L-Glutamyl-taurine. (5-L-Glutamyl)-peptide + Taurine <=> Peptide + 5-L-Glutamyl-taurine (R01687, EC 2.3.2.2). Catalysed by gamma-glutamyltranspeptidase / glutathione hydrolase: GGT7 (104162922); gamma-glutamyltranspeptidase / glutathione hydrolase / leukotriene-C4 hydrolase: GGT1 (104161176), GGT5 (104161177).
  3-Sulfino-L-alanine => Hypotaurine. 3-Sulfino-L-alanine <=> Hypotaurine + CO2 (R02466, EC 4.1.1.15, 4.1.1.29). Catalysed by glutamate decarboxylase: GAD1, GAD2; sulfinoalanine decarboxylase / aspartate 1-decarboxylase: GADL1.
  Hypotaurine => Taurine. Hypotaurine + NADPH + H+ + Oxygen <=> Taurine + NADP+ + H2O (R12959, EC 1.8.1.-). Catalysed by dimethylaniline monooxygenase (N-oxide forming) / hypotaurine monooxygenase: FMO5 (104161641), 104163765, FMO4 (104163766), FMO3 (104167804).

Name of this pathway: Taurine and hypotaurine metabolism - Cariama cristata (Red-legged seriema)
KEGG pathway ccri00430
Class: Metabolism > Metabolism of other amino acids
